Organism: Pseudothauera rhizosphaerae. Proteins placed by automatic annotation (unreviewed entries).

Sub-pathway: UDP from UMP (UMPK route)
Step 1 of 1: UMP kinase (EC 2.7.4.22). Genes: pyrH (E6O51_05250, A0A4S4AU59)
  UMP + ATP = UDP + ADP [RHEA:24400]

Sub-pathway: CTP from UDP
Step 2 of 2: CTP synthase (glutamine hydrolyzing) (EC 6.3.4.2). Genes: pyrG (E6O51_05090, A0A4S4AUH4)
  UTP + L-glutamine + ATP + H2O = CTP + L-glutamate + ADP + phosphate + 2 H(+) [RHEA:26426]
  L-glutamine + H2O = L-glutamate + NH4(+) [RHEA:15889]
  UTP + NH4(+) + ATP = CTP + ADP + phosphate + 2 H(+) [RHEA:16597]

Pathway: CTP biosynthesis via de novo pathway (pyrimidine metabolism) in Pseudothauera rhizosphaerae.
